Organism: Kangiella koreensis DSM 16069, genome GCF_000024085.1 (Gammaproteobacteria); 7 of 7 orthologous groups of one pathway present.

- NqrA, Na+-transporting NADH:ubiquinone oxidoreductase, subunit NqrA (COG1726; EC 7.2.1.1): KKOR_RS11830 (WP_015781368.1, 448 aa)
- NqrB, Na+-transporting NADH:ubiquinone oxidoreductase, subunit NqrB (COG1805; EC 7.2.1.1): KKOR_RS11835 (WP_015781369.1, 401 aa)
- NqrC, Na+-transporting NADH:ubiquinone oxidoreductase, subunit NqrC (COG2869; EC 7.2.1.1): KKOR_RS11840 (WP_015781370.1, 253 aa)
- NqrD, Na+-transporting NADH:ubiquinone oxidoreductase, subunit NqrD (COG1347; EC 7.2.1.1): KKOR_RS11845 (WP_015781371.1, 211 aa)
- NqrE, Na+-transporting NADH:ubiquinone oxidoreductase, subunit NqrE (COG2209; EC 7.2.1.1): KKOR_RS11850 (WP_015781372.1, 202 aa)
- NqrF, Na+-transporting NADH:ubiquinone oxidoreductase, subunit NqrF (COG2871; EC 7.2.1.1): KKOR_RS11855 (WP_015781373.1, 408 aa)
- NqrM, Na+-NQR maturation protein NqrM (COG2991): KKOR_RS13460 (WP_015781376.1, 72 aa)

Pathway or system: Na+-translocating NADH dehydrogenase.
